Lipoprotein biosynthesis (diacylglyceryl transfer) in Bifidobacterium parmae

Class: Protein modification. Proteins placed by automatic annotation (unreviewed entries).

Member: phosphatidylglycerol--prolipoprotein diacylglyceryl transferase (EC 2.5.1.145). Genes: lgt (Uis4E_1970, A0A2N5IWR0)
  L-cysteinyl-[prolipoprotein] + a 1,2-diacyl-sn-glycero-3-phospho-(1'-sn-glycerol) = an S-1,2-diacyl-sn-glyceryl-L-cysteinyl-[prolipoprotein] + sn-glycerol 1-phosphate + H(+) [RHEA:56712]
